Pathway: Butanoate metabolism - Polynucleobacter arcticus
KEGG pathway pard00650
Organism: Polynucleobacter arcticus (Prokaryotes > Bacteria > Betaproteobacteria > Polynucleobacter)
The steps and any description are KEGG's general ones. This genome's genes are matched to them by orthology.
Class: Metabolism > Carbohydrate metabolism

## Reactions
* Acetyl-CoA <=> Acetoacetyl-CoA. 2 Acetyl-CoA <=> CoA + Acetoacetyl-CoA (R00238, EC 2.3.1.9). Catalysed by acetyl-CoA C-acetyltransferase: DN92_05665.
* Acetoacetate <=> (R)-3-Hydroxybutanoate. (R)-3-Hydroxybutanoate + NAD+ <=> Acetoacetate + NADH + H+ (R01361, EC 1.1.1.30). Catalysed by 3-hydroxybutyrate dehydrogenase: DN92_06990.
* Succinate semialdehyde => Succinate. Succinate semialdehyde + NAD+ + H2O <=> Succinate + NADH + H+ (R00713, EC 1.2.1.16). Catalysed by succinate-semialdehyde dehydrogenase / glutarate-semialdehyde dehydrogenase: DN92_01335.
* Succinate semialdehyde => Succinate. Succinate semialdehyde + NADP+ + H2O <=> Succinate + NADPH + H+ (R00714, EC 1.2.1.16, 1.2.1.79). Catalysed by succinate-semialdehyde dehydrogenase / glutarate-semialdehyde dehydrogenase: DN92_01335.
* Acetoacetate <=> Acetoacetyl-CoA. Succinyl-CoA + Acetoacetate <=> Succinate + Acetoacetyl-CoA (R00410, EC 2.8.3.5). Catalysed by 3-oxoacid CoA-transferase subunit A: DN92_06120; 3-oxoacid CoA-transferase subunit B: DN92_06115.
* Succinate <=> Fumarate. Quinone + Succinate <=> Hydroquinone + Fumarate (R02164, EC 1.3.5.1). Catalysed by succinate dehydrogenase flavoprotein subunit: DN92_05260; succinate dehydrogenase iron-sulfur subunit: sdhB (DN92_05265); succinate dehydrogenase cytochrome b subunit: sdhC (DN92_05250); succinate dehydrogenase membrane anchor subunit: sdhD (DN92_05255).
* (R)-Malate <=> Pyruvate. (R)-Malate + NAD+ <=> Pyruvate + CO2 + NADH + H+ (R00215, EC 1.1.1.83). Catalysed by tartrate dehydrogenase/decarboxylase / D-malate dehydrogenase: DN92_04685.
* Pyruvate => (S)-2-Acetolactate. (S)-2-Acetolactate + CO2 <=> 2 Pyruvate (R00226, EC 2.2.1.6). Catalysed by acetolactate synthase I/II/III large subunit: DN92_04520; acetolactate synthase I/III small subunit: DN92_04525.
* Crotonoyl-CoA <=> (S)-3-Hydroxybutanoyl-CoA. (S)-3-Hydroxybutanoyl-CoA <=> Crotonoyl-CoA + H2O (R03026, EC 4.2.1.17). Catalysed by enoyl-CoA hydratase: DN92_00780.
* (S)-3-Hydroxybutanoyl-CoA <=> Acetoacetyl-CoA. (S)-3-Hydroxybutanoyl-CoA + NADP+ <=> Acetoacetyl-CoA + NADPH + H+ (R01976, EC 1.1.1.157). Catalysed by 3-hydroxybutyryl-CoA dehydrogenase: DN92_02170, DN92_05215, DN92_08520.
* (R)-3-Hydroxybutanoyl-CoA <=> Acetoacetyl-CoA. (R)-3-Hydroxybutanoyl-CoA + NADP+ <=> Acetoacetyl-CoA + NADPH + H+ (R01977, EC 1.1.1.36). Catalysed by acetoacetyl-CoA reductase: DN92_05680.
* (R)-3-Hydroxybutanoyl-CoA <=> Poly-beta-hydroxybutyrate. n (R)-3-Hydroxybutanoyl-CoA <=> Poly-beta-hydroxybutyrate + n CoA (R04254, EC 2.3.1.304). Catalysed by poly[(R)-3-hydroxyalkanoate] polymerase subunit PhaC: DN92_05685.
* Poly-beta-hydroxybutyrate <=> (R)-3-((R)-3-Hydroxybutanoyloxy)butanoate. Poly-beta-hydroxybutyrate + H2O <=> Poly[(R)-3-hydroxybutanoate]x + (R)-3-((R)-3-Hydroxybutanoyloxy)butanoate (R05118, EC 3.1.1.75). Catalysed by poly(3-hydroxybutyrate) depolymerase: DN92_07670.
